Organism: Limosilactobacillus panis DSM 6035. Proteins placed by automatic annotation (unreviewed entries).

Sub-pathway: adenosylcobalamin from cob(II)yrinate a,c-diamide
Step 2 of 7: corrinoid adenosyltransferase (EC 2.5.1.17). Genes: FD32_GL001715 (A0A0R1XGD8)
  2 cob(II)yrinate a,c diamide + reduced [electron-transfer flavoprotein] + 2 ATP = 2 adenosylcob(III)yrinate a,c-diamide + 2 triphosphate + oxidized [electron-transfer flavoprotein] + 3 H(+) [RHEA:11528]
  2 cob(II)alamin + reduced [electron-transfer flavoprotein] + 2 ATP = 2 adenosylcob(III)alamin + 2 triphosphate + oxidized [electron-transfer flavoprotein] + 3 H(+) [RHEA:28671]

Pathway: adenosylcobalamin biosynthesis (cofactor biosynthesis) in Limosilactobacillus panis DSM 6035.
